A KEGG organism pathway
Organism: Maylandia zebra (zebra mbuna) (Eukaryotes > Animals > Fishes > other Teleostei)
Genes are placed on KEGG's reference pathway by orthology. The organism may not use every step.

Interactions and regulation (reference wiring, genes placed by orthology):
* 101464797 [CDH1] group (101464797 [CDH1], 101470923 [CDH1], 101479144 [CDH1], 111500340 [CDH1], 143418295 [CDH1]) activates ctnnb1/101475823 [CTNNB1].
* ctnnb1/101475823 [CTNNB1] is linked to ctnna2/ctnna1 and arhgap10 (relation type not given).
* arhgap10 activates actb2 group (actb2, 101464190 [ACTB_G1], 101476622 [ACTB_G1], 101487522 [ACTB_G1], 101487996 [ACTB_G1]).
* cbl group (cbl, 101471367 [CBL], 101484693 [CBL], 143416644 [CBL]) ubiquitinates met.
* met phosphorylates gab1/101473094 [GAB1].
* gab1/101473094 [GAB1] activates pik3r3b group (pik3r3b, pik3r1, pik3r2, pik3cb, pik3cd, 101463777 [PIK3R1_2_3], 101478000 [PIK3R1_2_3], 101481450 [PIK3R1_2_3], 101473981 [PIK3CA_B_D], zgc:158659, 101487871 [PIK3CA_B_D]) and crk/crkl/101468680 [CRK].
* pik3r3b group activates cdc42 group (cdc42, cdc42l, 101465436 [CDC42], 101466111 [CDC42], 101466863 [CDC42], 101480754 [CDC42], 112430189 [CDC42]).
* cdc42 group activates wasla/waslb/si:dkey-197j19.6.
* wasla/waslb/si:dkey-197j19.6 activates actr2b group (actr2b, actr3b, arpc5b, arpc4, arpc4l, arpc3, arpc1a, arpc1b, arpc2, zgc:101810, 101467416 [ACTR3], 101475383 [ACTR3], 101474410 [ARPC5], zgc:86896).
* actr2b group activates actb2 group.
* crk/crkl/101468680 [CRK] activates dock1.
* dock1 activates rac1 group (rac1, 101485378 [RAC1], 101485652 [RAC1], 105941067 [RAC1]).
* rac1 group activates wasf1/wasf2.
* wasf1/wasf2 activates actr2b group.
* src/101476411 [SRC] activates cttn/hcls1 and ptk2ab/ptk2aa.
* cttn/hcls1 activates dnm3b group (dnm3b, dnm3a, dnm1b, dnm1a, dnm2a, dnm2b).
* ptk2ab/ptk2aa activates bcar1.
* bcar1 phosphorylates pxnb/101481805 [PXN].
* pxnb/101481805 [PXN] activates actb2 group.
* fn1a/fn1b activates itga5 group (itga5, itgb1a, 101474604 [ITGA5], 101466194 [ITGB1]).
* itga5 group activates ilk.
* ilk phosphorylates pxnb/101481805 [PXN].
* arhgef26 activates rhogd/rhogb.
* rhogd/rhogb activates elmo1/elmo2/elmo3.
* elmo1/elmo2/elmo3 activates dock1.
* rhoab group (rhoab, rhoca, rhoaa, 101464339 [RHOA], 101476261 [RHOA], 101485690 [RHOA]) activates actb2 group.
* 101469008 [VCL]/101487661 [VCL] activates actb2 group.

Genes:
* pik3cb (101466374): phosphatidylinositol 4,5-bisphosphate 3-kinase catalytic subunit beta isoform [K00922; EC 2.7.1.153]
* pik3cd (101469095): phosphatidylinositol 4,5-bisphosphate 3-kinase catalytic subunit delta isoform [K00922; EC 2.7.1.153]
* 101473981: phosphatidylinositol 4,5-bisphosphate 3-kinase catalytic subunit alpha isoform [K00922; EC 2.7.1.153]
* zgc:158659 (101474114): phosphatidylinositol 4,5-bisphosphate 3-kinase catalytic subunit alpha isoform [K00922; EC 2.7.1.153]
* 101487871: phosphatidylinositol 4,5-bisphosphate 3-kinase catalytic subunit alpha isoform [K00922; EC 2.7.1.153]
* dnm3b (101463593): dynamin-3 isoform X1 [K01528; EC 3.6.5.5]
* dnm3a (101467302): dynamin-3 isoform X1 [K01528; EC 3.6.5.5]
* dnm1b (101486486): dynamin-1 isoform X1 [K01528; EC 3.6.5.5]
* dnm1a (101486913): dynamin-1 isoform X7 [K01528; EC 3.6.5.5]
* 101475823: catenin beta-1 [K02105]
* ctnnb1 (101486082): catenin beta-1 isoform X1 [K02105]
* 101463777: phosphatidylinositol 3-kinase regulatory subunit gamma isoform X1 [K02649]
* pik3r3b (101464472): phosphoinositide-3-kinase, regulatory subunit 3b (gamma) isoform X3 [K02649]
* pik3r1 (101470898): phosphatidylinositol 3-kinase regulatory subunit alpha isoform X1 [K02649]
* 101478000: phosphatidylinositol 3-kinase regulatory subunit gamma [K02649]
* 101481450: phosphatidylinositol 3-kinase regulatory subunit alpha isoform X1 [K02649]
* pik3r2 (101484093): phosphatidylinositol 3-kinase regulatory subunit beta [K02649]
* rac1 (101483895): ras-related C3 botulinum toxin substrate 1 [K04392]
* 101485378: ras-related C3 botulinum toxin substrate 1 [K04392]
* 101485652: ras-related C3 botulinum toxin substrate 1 [K04392]
* 105941067: ras-related C3 botulinum toxin substrate 1-like [K04392]
* 101465436: cell division control protein 42 homolog [K04393]
* 101466111: cell division control protein 42 homolog [K04393]
* 101466863: cell division control protein 42 homolog [K04393]
* cdc42 (101472760): cell division control protein 42 homolog [K04393]
* cdc42l (101479607): cell division control protein 42 homolog [K04393]
* 101480754: cell division control protein 42 homolog isoform X2 [K04393]
* 112430189: cdc42 homolog [K04393]
* 101468680: adapter molecule crk [K04438]
* crk (101470907): adapter molecule crk [K04438]
* crkl (101472174): crk-like protein [K04438]
* 101464339: rho-related GTP-binding protein RhoA-C [K04513]
* rhoab (101465971): rho-related GTP-binding protein RhoA-B [K04513]
* rhoca (101472412): rho-related GTP-binding protein RhoA-D [K04513]
* 101476261: Ras homolog gene family, member A [K04513]
* rhoaa (101478838): rho-related GTP-binding protein RhoA-C [K04513]
* 101485690: rho-related GTP-binding protein RhoA-B [K04513]
* clta (101481482): clathrin light chain A isoform X1 [K04644]
* cltb (101468249): clathrin light chain B isoform X1 [K04645]
* cltca (101467120): clathrin heavy chain 1 isoform X1 [K04646]
* cltcl1 (101471166): clathrin heavy chain 1 isoform X4 [K04646]
* 101475502: clathrin heavy chain 1 isoform X1 [K04646]
* cbl (101465135): E3 ubiquitin-protein ligase CBL isoform X2 [K04707; EC 2.3.2.27]
* 101471367: E3 ubiquitin-protein ligase CBL [K04707; EC 2.3.2.27]
* 101484693: E3 ubiquitin-protein ligase CBL-like [K04707; EC 2.3.2.27]
* 143416644: E3 ubiquitin-protein ligase CBL-like [K04707; EC 2.3.2.27]
* met (101465566): hepatocyte growth factor receptor isoform X1 [K05099; EC 2.7.10.1]
* 101464797: B-cadherin-like [K05689]
* 101470923: B-cadherin-like [K05689]
* 101479144: B-cadherin [K05689]
* 111500340: EP-cadherin [K05689]
* 143418295: cadherin-1-like [K05689]
* ctnna2 (101471657): catenin alpha-2 [K05691]
* ctnna1 (101477413): catenin alpha-1 [K05691]
* 101464190: actin, cytoplasmic 2 [K05692]
* actb2 (101470738): actin, cytoplasmic 1 [K05692]
* 101476622: actin, cytoplasmic [K05692]
* 101487522: actin, cytoplasmic 1 [K05692]
* 101487996: actin, cytoplasmic 2-like [K05692]
* 101469008: vinculin isoform X1 [K05700]
* 101487661: vinculin isoform X1 [K05700]
* 101476411: proto-oncogene tyrosine-protein kinase Src isoform X1 [K05704; EC 2.7.10.2]
* src (101479745): proto-oncogene tyrosine-protein kinase Src isoform X1 [K05704; EC 2.7.10.2]
* fn1a (101472390): fibronectin [K05717]
* fn1b (101472884): fibronectin isoform X1 [K05717]
* 101466194: integrin beta-1 isoform X1 [K05719]
* itgb1a (101477057): integrin beta-1a isoform X1 [K05719]
* ptk2ab (101465038): focal adhesion kinase 1 isoform X1 [K05725; EC 2.7.10.2]
* ptk2aa (101470500): focal adhesion kinase 1 isoform X1 [K05725; EC 2.7.10.2]
* bcar1 (101473839): breast cancer anti-estrogen resistance protein 1 isoform X1 [K05726]
* wasf2 (101482993): LOW QUALITY PROTEIN: wiskott-Aldrich syndrome protein family member 2 [K05748]
* wasf1 (101463877): wiskott-Aldrich syndrome protein family member 1 isoform X1 [K05753]
* arpc5b (101472838): actin-related protein 2/3 complex subunit 5 [K05754]
* 101474410: actin-related protein 2/3 complex subunit 5 [K05754]
* arpc4 (101468546): actin-related protein 2/3 complex subunit 4 [K05755]
* arpc4l (101475148): actin-related protein 2/3 complex subunit 4 [K05755]
* arpc3 (101476469): actin-related protein 2/3 complex subunit 3 [K05756]
* arpc1a (101468635): actin-related protein 2/3 complex subunit 1A [K05757]
* arpc1b (101469153): actin-related protein 2/3 complex subunit 1B [K05757]
* zgc:86896 (101471957): actin-related protein 2/3 complex subunit 1A [K05757]
* arpc2 (101487555): actin-related protein 2/3 complex subunit 2 [K05758]
* pxnb (101475765): paxillin [K05760]
* 101481805: paxillin [K05760]
* cttn (101470495): src substrate cortactin isoform X1 [K06106]
* hcls1 (101481917): src substrate cortactin isoform X1 [K06106]
* ilk (101477640): integrin-linked protein kinase [K06272; EC 2.7.11.1]
* ilk (101485551): integrin-linked protein kinase [K06272; EC 2.7.11.1]
* cav1 (101466056): caveolin-1 [K06278]
* shc1 (101480827): SHC-transforming protein 1 isoform X1 [K06279]
* 101474604: integrin alpha-5 [K06484]
* itga5 (101480709): integrin alpha-5 [K06484]
* rhogd (101478812): rho-related GTP-binding protein RhoG [K07863]
* rhogb (101479556): rho-related GTP-binding protein RhoG [K07863]
* gab1 (101471751): GRB2-associated-binding protein 1 isoform X1 [K09593]
* 101473094: GRB2-associated-binding protein 1 [K09593]
* elmo1 (101480652): engulfment and cell motility protein 1 isoform X1 [K12366]
* cav4b (101465229): caveolin-2-like [K12958]
* cav2 (101466353): caveolin-2 [K12958]
* 101469442: caveolin-2-like [K12958]
* cav4a (101475329): caveolin-2 [K12958]
* cav3 (101484108): caveolin-3 [K12959]
* dock1 (101464532): dedicator of cytokinesis protein 1 isoform X2 [K13708]
* mad2l2 (101484853): mitotic spindle assembly checkpoint protein MAD2B [K13728]
* arhgap10 (101467468): rho GTPase-activating protein 10 isoform X1 [K13736]
* cd2ap (101485271): CD2-associated protein isoform X1 [K13738]
* arhgef26 (101464946): rho guanine nucleotide exchange factor 26 [K13744]
* 101463953: neuronal-specific septin-3 isoform X1 [K16938]
* septin3 (101480456): neuronal-specific septin-3 [K16938]
* septin9b (101481219): neuronal-specific septin-3 isoform X1 [K16938]
* septin8a (101463627): septin-8 isoform X2 [K16939]
* 101465803: septin-8-A isoform X2 [K16939]
* septin6 (101486949): septin-6 isoform X1 [K16939]
* zgc:63587 (101478101): septin-2 [K16942]
* septin2 (101486671): septin-2B isoform X1 [K16942]
* actr2b (101465187): actin-related protein 2 [K17260]
* zgc:101810 (101481337): actin-related protein 2-A [K17260]
* shc2 (101463941): SHC-transforming protein 2 isoform X1 [K17447]
* shc3 (101471658): SHC-transforming protein 3 [K17448]
* shc4 (101474172): SHC-transforming protein 4 isoform X1 [K17449]
* 101467416: actin-related protein 3 [K18584]
* 101475383: actin-related protein 3 [K18584]
* actr3b (101476876): actin-related protein 3B isoform X1 [K18584]
* elmo2 (101468934): engulfment and cell motility protein 2 isoform X1 [K18985]
* elmo3 (101476692): engulfment and cell motility protein 3 [K19241]
* dnm2a (101473937): dynamin-2 isoform X1 [K23484; EC 3.6.5.5]
* dnm2b (101484724): dynamin-2 isoform X1 [K23484; EC 3.6.5.5]
* si:dkey-197j19.6 (101466950): neural Wiskott-Aldrich syndrome protein isoform X1 [K23612]
* wasla (101477761): neural Wiskott-Aldrich syndrome protein isoform X1 [K23612]
* waslb (101478754): LOW QUALITY PROTEIN: neural Wiskott-Aldrich syndrome protein [K23612]

The pathway described above: Bacterial invasion of epithelial cells - Maylandia zebra (zebra mbuna)
KEGG pathway mze05100
Class: Human Diseases > Infectious disease: bacterial
